One subsystem of EMBL GEMs Eubacterium nodatum ATCC 33099, a genome-scale metabolic model of Eubacterium nodatum ATCC 33099: 4 reactions and 3 genes.
The model file names no subsystems; reactions are grouped by the subsystem or pathway that their identifiers have in BiGG, VMH, KEGG or MetaCyc, so a group may be only a fragment of its pathway.

reaction | equation | compartment | EC | gene rule | PMID
Adenylate kinase (Inorganic triphosphate) | AMP + Inorganic triphosphate ⇌ ADP + Diphosphate | cytosol | 2.7.4.3 | WP_034821607.1 | -
CMP deaminase | CMP + H+ + H2O → Ammonium + UMP | cytosol | 3.5.4.12 | WP_034821549.1 | -
CTP synthase  NH3 | ATP + Ammonium + UTP → ADP + CTP + 2 H+ + Phosphate | cytosol | 6.3.4.2 | - | -
5-Methylcytosine aminohydrolase | H+ + H2O + 5-Methylcytosine ⇌ Ammonium + Thymine | cytosol | 3.5.4.1 | WP_034820428.1 | -

Subsystem: Nucleotide Metabolism